A KEGG organism pathway
Organism: Pecten maximus (king scallop) (Eukaryotes > Animals > other Protostomes > Mollusks)
Genes are placed on KEGG's reference pathway by orthology. The organism may not use every step.

Reactions
  1-Methylxanthine => 1-Methyluric acid. 1-Methylxanthine + H2O + Oxygen <=> 1-Methyluric acid + Hydrogen peroxide (R07942, EC 1.17.3.2). Catalysed by xanthine dehydrogenase/oxidase: 117314925, 117317704, 117321650, 117324561, 117335971, 117336390.
  1,3,7-Trimethyluric acid => 3,6,8-Trimethylallantoin. 1,3,7-Trimethyluric acid + Oxygen + 2 H2O <=> 3,6,8-Trimethylallantoin + CO2 + Hydrogen peroxide (R07981, EC 1.7.3.3). Catalysed by urate oxidase: 117321933.
  1,7-Dimethylxanthine => 1,7-Dimethyluric acid. 1,7-Dimethylxanthine + Oxygen + H2O <=> 1,7-Dimethyluric acid + Hydrogen peroxide (R07977, EC 1.17.3.2). Catalysed by xanthine dehydrogenase/oxidase: 117314925, 117317704, 117321650, 117324561, 117335971, 117336390.
  Theobromine => 3,7-Dimethyluric acid. Theobromine + H2O + Oxygen <=> 3,7-Dimethyluric acid + Hydrogen peroxide (R07978, EC 1.17.3.2). Catalysed by xanthine dehydrogenase/oxidase: 117314925, 117317704, 117321650, 117324561, 117335971, 117336390.
  7-Methylxanthine => 7-Methyluric acid. 7-Methylxanthine + Oxygen + H2O <=> 7-Methyluric acid + Hydrogen peroxide (R07979, EC 1.17.3.2). Catalysed by xanthine dehydrogenase/oxidase: 117314925, 117317704, 117321650, 117324561, 117335971, 117336390.

This pathway is Caffeine metabolism - Pecten maximus (king scallop).
KEGG pathway pmax00232
Class: Metabolism > Biosynthesis of other secondary metabolites
